Organism: Vibrio aquimaris. Proteins placed by automatic annotation (unreviewed entries).

Sub-pathway: glycine from L-threonine
Step 1 of 2: L-threonine 3-dehydrogenase (EC 1.1.1.103). Genes: tdh (FIV01_20355, A0A5P9CRC5)
  L-threonine + NAD(+) = (2S)-2-amino-3-oxobutanoate + NADH + H(+) [RHEA:13161]
Step 2 of 2: glycine C-acetyltransferase (EC 2.3.1.29). Genes: kbl (FIV01_20350, A0A5P9CR70)
  glycine + acetyl-CoA = (2S)-2-amino-3-oxobutanoate + CoA [RHEA:20736]

Pathway: L-threonine degradation via oxydo-reductase pathway (amino-acid degradation) in Vibrio aquimaris.
